Ralyl
Organism: Mus musculus (translated from human by orthology)
Identifier: Q8BTF8
Protein name: RNA-binding Raly-like protein

Regulation collected from pathway and interaction resources:
1. Ar (Androgen receptor) regulates transcription of Ralyl [HTRIdb; PMID 20610535]
2. Foxp3 (Forkhead box protein P3) regulates transcription of Ralyl [HTRIdb; PMID 20554955]
3. Binding partners, no direction known: Aebp2 [HPRD, SPIKE; PMID 16189514]; Ccdc85b [HPRD, SPIKE; PMID 16189514]; Ewsr1 [HPRD, SPIKE; PMID 16189514]; Fxr2 [HPRD, SPIKE; PMID 16189514]; Lmo3 [HPRD, SPIKE; PMID 16189514]; Mcrs1 [HPRD, SPIKE; PMID 16189514]; Raly [HINT, HuRI; PMID 33961781]; Ralyl [HPRD, HuRI, IntAct; PMID 16189514, 19447967, 25416956]; Rbm41 [HPRD, IntAct, SPIKE; PMID 16189514, 25416956]; Thap1 [HINT, HPRD, HuRI, IntAct, SPIKE; PMID 25910212, 16189514, 25416956, 32296183]; Zfp408 [HPRD, SPIKE; PMID 16189514]